Vasp
Organism: Rattus norvegicus (translated from human by orthology)
Modification: phosphorylation

Substrates and sites (the sources may list a subunit or partner of the modifying enzyme):
Atic: Tyr104 [SIGNOR; PMID 18845790]